L-lysine degradation via saccharopine pathway in Shigella flexneri

Class: Amino-acid degradation. Proteins placed by automatic annotation (unreviewed entries).

Sub-pathway: glutaryl-CoA from L-lysine
Step 6 of 6: dihydrolipoyllysine-residue succinyltransferase (EC 2.3.1.61). Genes: sucB (SF0570, A0A2S4MTW6)
  N(6)-[(R)-dihydrolipoyl]-L-lysyl-[protein] + succinyl-CoA = N(6)-[(R)-S(8)-succinyldihydrolipoyl]-L-lysyl-[protein] + CoA [RHEA:15213]
